Regulon: Eucgr.B03537 targets
Species: Eucalyptus grandis
Database: PlantRegMap
Method: promoter scan with the factor's binding motif, no further support

Genes with the motif in their promoter (235):
Eucgr.A00221, Eucgr.A00304, Eucgr.A00368, Eucgr.A00369, Eucgr.A00370, Eucgr.A00371, Eucgr.A00605, Eucgr.A00672, Eucgr.A00886, Eucgr.A00938, Eucgr.A00943, Eucgr.A01034, Eucgr.A01052, Eucgr.A01130, Eucgr.A01781, Eucgr.A01868, Eucgr.A01891, Eucgr.A02031, Eucgr.A02550, Eucgr.A02736, Eucgr.A02919, Eucgr.A02970, Eucgr.B00174, Eucgr.B00313, Eucgr.B00315,
Eucgr.B00413, Eucgr.B00415, Eucgr.B01041, Eucgr.B01196, Eucgr.B01206, Eucgr.B01485, Eucgr.B01728, Eucgr.B01742, Eucgr.B02027, Eucgr.B02389, Eucgr.B02396, Eucgr.B02447, Eucgr.B02471, Eucgr.B02544, Eucgr.B02675, Eucgr.B02853, Eucgr.B02997, Eucgr.B03035, Eucgr.B03092, Eucgr.B03318, Eucgr.B03406, Eucgr.B03660, Eucgr.B03726, Eucgr.B03918, Eucgr.C00054,
Eucgr.C00066, Eucgr.C00350, Eucgr.C00539, Eucgr.C00819, Eucgr.C01005, Eucgr.C01121, Eucgr.C01169, Eucgr.C01210, Eucgr.C01353, Eucgr.C01392, Eucgr.C01417, Eucgr.C01678, Eucgr.C01740, Eucgr.C02191, Eucgr.C02273, Eucgr.C02282, Eucgr.C02290, Eucgr.C03487, Eucgr.C03632, Eucgr.C03898, Eucgr.C04071, Eucgr.C04080, Eucgr.C04097, Eucgr.C04113, Eucgr.C04120,
Eucgr.D00093, Eucgr.D00100, Eucgr.D00253, Eucgr.D00266, Eucgr.D00717, Eucgr.D00810, Eucgr.D01080, Eucgr.D01127, Eucgr.D01501, Eucgr.D01504, Eucgr.D01762, Eucgr.D01884, Eucgr.D02353, Eucgr.E00072, Eucgr.E00258, Eucgr.E00692, Eucgr.E01110, Eucgr.E01268, Eucgr.E01729, Eucgr.E01739, Eucgr.E01744, Eucgr.E02358, Eucgr.E02854, Eucgr.E03292, Eucgr.E03352,
Eucgr.E03525, Eucgr.E03825, Eucgr.E03857, Eucgr.E03931, Eucgr.E03975, Eucgr.E04064, Eucgr.E04065, Eucgr.E04226, Eucgr.E04266, Eucgr.E04289, Eucgr.F00019, Eucgr.F00039, Eucgr.F00080, Eucgr.F00086, Eucgr.F00348, Eucgr.F00351, Eucgr.F00871, Eucgr.F00887, Eucgr.F00984, Eucgr.F00990, Eucgr.F01043, Eucgr.F01092, Eucgr.F01115, Eucgr.F01596, Eucgr.F02041,
Eucgr.F02344, Eucgr.F02770, Eucgr.F02980, Eucgr.F03595, Eucgr.F03613, Eucgr.F03657, Eucgr.F03913, Eucgr.F03984, Eucgr.F04331, Eucgr.F04394, Eucgr.F04468, Eucgr.G00110, Eucgr.G00123, Eucgr.G00147, Eucgr.G01086, Eucgr.G01147, Eucgr.G01151, Eucgr.G02074, Eucgr.G02156, Eucgr.G02198, Eucgr.G02341, Eucgr.G02377, Eucgr.G02715, Eucgr.G02910, Eucgr.G02970,
Eucgr.G03028, Eucgr.H00172, Eucgr.H00270, Eucgr.H00330, Eucgr.H00500, Eucgr.H00713, Eucgr.H01046, Eucgr.H01165, Eucgr.H01351, Eucgr.H02102, Eucgr.H02177, Eucgr.H02516, Eucgr.H02573, Eucgr.H02578, Eucgr.H03349, Eucgr.H04348, Eucgr.H04405, Eucgr.H04857, Eucgr.H04996, Eucgr.H05006, Eucgr.H05035, Eucgr.H05095, Eucgr.I00411, Eucgr.I00453, Eucgr.I00700,
Eucgr.I00714, Eucgr.I00966, Eucgr.I01293, Eucgr.I01731, Eucgr.I02078, Eucgr.I02660, Eucgr.J00118, Eucgr.J00230, Eucgr.J00279, Eucgr.J00398, Eucgr.J00494, Eucgr.J00557, Eucgr.J00881, Eucgr.J00899, Eucgr.J01070, Eucgr.J01072, Eucgr.J01144, Eucgr.J01179, Eucgr.J01237, Eucgr.J01653, Eucgr.J01964, Eucgr.J01977, Eucgr.J01979, Eucgr.J02855, Eucgr.J02879,
Eucgr.J03142, Eucgr.K00132, Eucgr.K00503, Eucgr.K00810, Eucgr.K00928, Eucgr.K01252, Eucgr.K01307, Eucgr.K01666, Eucgr.K02226, Eucgr.K02490, Eucgr.K02656, Eucgr.K02670, Eucgr.K02785, Eucgr.K02789, Eucgr.K02790, Eucgr.K03043, Eucgr.K03174, Eucgr.K03189, Eucgr.K03450, Eucgr.L00038, Eucgr.L00158, Eucgr.L00229, Eucgr.L00240, Eucgr.L00396, Eucgr.L01124,
Eucgr.L01129, Eucgr.L01377, Eucgr.L01384, Eucgr.L01558, Eucgr.L01599, Eucgr.L01699, Eucgr.L01918, Eucgr.L02150, Eucgr.L02601, Eucgr.L02708
